Organism: Acidilutibacter cellobiosedens JN-28, genome GCF_004103715.1 (Tissierellia); 6 of 12 orthologous groups of one pathway present.

- RlmH, 23S rRNA pseudoU1915 N3-methylase RlmH (COG1576; EC 2.1.1.177): EQM13_RS17780 (WP_071141206.1, 159 aa)
- RlmL, 23S rRNA G2445 N2-methylase RlmL (COG0116; EC 2.1.1.173): EQM13_RS15030 (WP_128753100.1, 379 aa)
- RlmN, 23S rRNA A2503 and tRNA A37 adenine C2-methylase RlmN (COG0820; EC 2.1.1.192): EQM13_RS08160 (WP_240663005.1, 348 aa)
- RlhA, 23S rRNA C2501 and tRNA U34 5'-hydroxylation protein RlhA/YrrN/YrrO (COG0826): EQM13_RS06970 (WP_206172917.1, 806 aa), EQM13_RS10775 (WP_128752665.1, 413 aa)
- RluA, 23S rRNA- or tRNA-specific pseudouridine synthase RluA (COG0564; EC 5.4.99.28;EC 5.4.99.29): EQM13_RS06205 (WP_114219134.1, 324 aa), EQM13_RS08095 (WP_071138834.1, 306 aa), EQM13_RS12485 (WP_128752845.1, 299 aa)
- MrnC, 23S rRNA maturation mini-RNase III (COG1939; EC 3.1.26.-): EQM13_RS14515 (WP_071140183.1, 138 aa)
Not found in this genome: RlmE (COG0293), RlmF (COG3129), RlmJ (COG2961), RlmK (COG1092), RlmM (COG2933), YhaM (COG3481)

Pathway or system: 23S rRNA modification.
